Organism: Oceanimonas doudoroffii. Proteins placed by automatic annotation (unreviewed entries).

Sub-pathway: L-glutamate 5-semialdehyde from L-glutamate
Step 1 of 2: glutamate 5-kinase (EC 2.7.2.11). Genes: proB (B6S08_15235, A0A233RBK8)
  L-glutamate + ATP = L-glutamyl 5-phosphate + ADP [RHEA:14877]
Step 2 of 2: glutamate-5-semialdehyde dehydrogenase (EC 1.2.1.41). Genes: proA (B6S08_15230, A0A233RBM6)
  L-glutamate 5-semialdehyde + phosphate + NADP(+) = L-glutamyl 5-phosphate + NADPH + H(+) [RHEA:19541]

Sub-pathway: L-proline from L-glutamate 5-semialdehyde
Step 1 of 1: pyrroline-5-carboxylate reductase (EC 1.5.1.2). Genes: proC (B6S08_09075, A0A233RJP3)
  L-proline + NAD(+) = (S)-1-pyrroline-5-carboxylate + NADH + 2 H(+) [RHEA:14105]
  L-proline + NADP(+) = (S)-1-pyrroline-5-carboxylate + NADPH + 2 H(+) [RHEA:14109]

Pathway: L-proline biosynthesis (amino-acid biosynthesis) in Oceanimonas doudoroffii.
